Organism: Candidatus Chryseobacterium massiliense. Proteins placed by automatic annotation (unreviewed entries).

Sub-pathway: AMP from IMP
Step 1 of 2: adenylosuccinate synthase (EC 6.3.4.4). Genes: purA (DRF68_06745, A0A3D9BCW1)
  IMP + L-aspartate + GTP = N(6)-(1,2-dicarboxyethyl)-AMP + GDP + phosphate + 2 H(+) [RHEA:15753]
Step 2 of 2: adenylosuccinate lyase (EC 4.3.2.2). Genes: DRF68_10560 (A0A3D9B6M7)
  (2S)-2-[5-amino-1-(5-phospho-beta-D-ribosyl)imidazole-4-carboxamido]succinate = 5-amino-1-(5-phospho-beta-D-ribosyl)imidazole-4-carboxamide + fumarate [RHEA:23920]
  N(6)-(1,2-dicarboxyethyl)-AMP = fumarate + AMP [RHEA:16853]

Pathway: AMP biosynthesis via de novo pathway (purine metabolism) in Candidatus Chryseobacterium massiliense.
